One subsystem of EMBL GEMs Maritimibacter alkaliphilus HTCC2654, a genome-scale metabolic model of Maritimibacter alkaliphilus HTCC2654: 115 reactions and 22 genes.
The model file names no subsystems; reactions are grouped by the subsystem or pathway that their identifiers have in BiGG, VMH, KEGG or MetaCyc, so a group may be only a fragment of its pathway.

1. 2-acyl-glycerophospho-ethanolamine acyltransferase (n-C12:0)
   2-Acyl-sn-glycero-3-phosphoethanolamine (n-C12:0) + ATP + Dodecanoate (n-C12:0) → AMP + Phosphatidylethanolamine (didodecanoyl, n-C12:0) + Diphosphate  (cytosol)
   Genes: WP_008333753.1

2. 2-acyl-glycerophospho-ethanolamine acyltransferase (n-C14:0)
   2-Acyl-sn-glycero-3-phosphoethanolamine (n-C14:0) + ATP + Tetradecanoate (n-C14:0) → AMP + Phosphatidylethanolamine (ditetradecanoyl, n-C14:0) + Diphosphate  (cytosol)
   Genes: WP_008333753.1

3. 2-acyl-glycerophospho-ethanolamine acyltransferase (n-C14:1)
   2-Acyl-sn-glycero-3-phosphoethanolamine (n-C14:1) + ATP + Tetradecenoate (n-C14:1) → AMP + Phosphatidylethanolamine (ditetradec-7-enoyl, n-C14:1) + Diphosphate  (cytosol)
   Genes: WP_008333753.1

4. 2-acyl-glycerophospho-ethanolamine acyltransferase (n-C16:1)
   2-Acyl-sn-glycero-3-phosphoethanolamine (n-C16:1) + ATP + Hexadecenoate (n-C16:1) → AMP + Phosphatidylethanolamine (dihexadec-9enoyl, n-C16:1) + Diphosphate  (cytosol)
   Genes: WP_008333753.1

5. Acyl-(acyl carrier protein):phosphate acyltransferase (C12:0)
   Dodecanoyl-ACP (n-C12:0ACP) + H+ + Phosphate → Acyl carrier protein + Dodecanoly-phosphate (n-C12:0)  (cytosol)
   Genes: WP_008329232.1 or (WP_008328573.1 and WP_008329232.1)

6. Acyl-phosphate:glycerol-3-phosphate acyltransferase (C12:0)
   Dodecanoly-phosphate (n-C12:0) + Glycerol 3-phosphate → 1-dodecanoyl-sn-glycerol 3-phosphate + H+ + Phosphate  (cytosol)
   Genes: WP_008333965.1

7. 1-tetradecanoyl-sn-glycerol 3-phosphate O-acyltransferase (n-C12:0), EC 2.3.1.51
   1-dodecanoyl-sn-glycerol 3-phosphate + Dodecanoyl-ACP (n-C12:0ACP) → Acyl carrier protein + 1,2-didodecanoyl-sn-glycerol 3-phosphate  (cytosol)
   Genes: WP_008333696.1

8. CDP-diacylglycerol synthetase (n-C12:0), EC 2.7.7.41
   CTP + H+ + 1,2-didodecanoyl-sn-glycerol 3-phosphate → CDP-1,2-didodecanoylglycerol + Diphosphate  (cytosol)
   Genes: WP_008328936.1 or WP_008333751.1

9. Phosphatidylglycerol synthase (n-C12:0), EC 2.7.8.5
   CDP-1,2-didodecanoylglycerol + Glycerol 3-phosphate → CMP + H+ + Phosphatidylglycerophosphate (didodecanoyl, n-C12:0)  (cytosol)
   Genes: WP_008331192.1

10. Phosphatidylglycerol phosphate phosphatase (n-C14:0), EC 3.1.3.27
   H2O + Phosphatidylglycerophosphate (didodecanoyl, n-C12:0) → Phosphatidylglycerol (didodecanoyl, n-C12:0) + Phosphate  (cytosol)
   Genes: WP_008328646.1

11. Phosphatidate phosphatase (n-C12:0)
   H2O + 1,2-didodecanoyl-sn-glycerol 3-phosphate → 1,2-Diacyl-sn-glycerol (didodecanoyl, n-C12:0) + Phosphate  (cytosol)

12. Diacylglycerol kinase (n-C12:0)
   1,2-Diacyl-sn-glycerol (didodecanoyl, n-C12:0) + ATP → ADP + H+ + 1,2-didodecanoyl-sn-glycerol 3-phosphate  (cytosol)
   Genes: WP_040884703.1

13. Acyl-(acyl carrier protein):phosphate acyltransferase (C14:0)
   H+ + Myristoyl-ACP (n-C14:0ACP) + Phosphate → Acyl carrier protein + Tetradecanoyl-phosphate (n-C14:0)  (cytosol)
   Genes: WP_008329232.1 or (WP_008328573.1 and WP_008329232.1)

14. Acyl-phosphate:glycerol-3-phosphate acyltransferase (C14:0)
   Glycerol 3-phosphate + Tetradecanoyl-phosphate (n-C14:0) → 1-tetradecanoyl-sn-glycerol 3-phosphate + H+ + Phosphate  (cytosol)
   Genes: WP_008333965.1

15. 1-tetradecanoyl-sn-glycerol 3-phosphate O-acyltransferase (n-C14:0), EC 2.3.1.51
   1-tetradecanoyl-sn-glycerol 3-phosphate + Myristoyl-ACP (n-C14:0ACP) → Acyl carrier protein + 1,2-ditetradecanoyl-sn-glycerol 3-phosphate  (cytosol)
   Genes: WP_008333696.1

16. CDP-diacylglycerol synthetase (n-C14:0), EC 2.7.7.41
   CTP + H+ + 1,2-ditetradecanoyl-sn-glycerol 3-phosphate → CDP-1,2-ditetradecanoylglycerol + Diphosphate  (cytosol)
   Genes: WP_008328936.1 or WP_008333751.1

17. Phosphatidylglycerol synthase (n-C14:0)
   CDP-1,2-ditetradecanoylglycerol + Glycerol 3-phosphate → CMP + H+ + Phosphatidylglycerophosphate (ditetradecanoyl, n-C14:0)  (cytosol)
   Genes: WP_008331192.1

18. Phosphatidylglycerol phosphate phosphatase (n-C14:0)
   H2O + Phosphatidylglycerophosphate (ditetradecanoyl, n-C14:0) → Phosphatidylglycerol (ditetradecanoyl, n-C14:0) + Phosphate  (cytosol)

19. Phosphatidate phosphatase (n-C14:0)
   H2O + 1,2-ditetradecanoyl-sn-glycerol 3-phosphate → 1,2-Diacyl-sn-glycerol (ditetradecanoyl, n-C14:0) + Phosphate  (cytosol)

20. Diacylglycerol kinase (n-C14:0)
   1,2-Diacyl-sn-glycerol (ditetradecanoyl, n-C14:0) + ATP → ADP + H+ + 1,2-ditetradecanoyl-sn-glycerol 3-phosphate  (cytosol)
   Genes: WP_040884703.1

21. Acyl-(acyl carrier protein):phosphate acyltransferase (C14:1)
   H+ + Phosphate + Cis-tetradec-7-enoyl-[acyl-carrier protein] (n-C14:1) → Acyl carrier protein + Tetradecanoyl-phosphate (n-C14:1)  (cytosol)
   Genes: WP_008329232.1 or (WP_008328573.1 and WP_008329232.1)

22. Acyl-phosphate:glycerol-3-phosphate acyltransferase (C14:1)
   Glycerol 3-phosphate + Tetradecanoyl-phosphate (n-C14:1) → 1-tetradec-7-enoyl-sn-glycerol 3-phosphate + H+ + Phosphate  (cytosol)
   Genes: WP_008333965.1

23. 1-tetradec-7-enoyl-sn-glycerol 3-phosphate O-acyltransferase (n-C14:1), EC 2.3.1.51
   1-tetradec-7-enoyl-sn-glycerol 3-phosphate + Cis-tetradec-7-enoyl-[acyl-carrier protein] (n-C14:1) → Acyl carrier protein + 1,2-ditetradec-7-enoyl-sn-glycerol 3-phosphate  (cytosol)
   Genes: WP_008333696.1

24. CDP-diacylglycerol synthetase (n-C14:1), EC 2.7.7.41
   CTP + H+ + 1,2-ditetradec-7-enoyl-sn-glycerol 3-phosphate → CDP-1,2-ditetradec-7-enoylglycerol + Diphosphate  (cytosol)
   Genes: WP_008328936.1 or WP_008333751.1

25. Phosphatidylglycerol synthase (n-C14:1)
   CDP-1,2-ditetradec-7-enoylglycerol + Glycerol 3-phosphate → CMP + H+ + Phosphatidylglycerophosphate (ditetradec-7-enoyl, n-C14:1)  (cytosol)
   Genes: WP_008331192.1

26. Phosphatidylglycerol phosphate phosphatase (n-C14:1)
   H2O + Phosphatidylglycerophosphate (ditetradec-7-enoyl, n-C14:1) → Phosphatidylglycerol (ditetradec-7-enoyl, n-C14:1) + Phosphate  (cytosol)

27. Acyl-(acyl carrier protein):phosphate acyltransferase (C16:0)
   H+ + Palmitoyl-ACP (n-C16:0ACP) + Phosphate → Acyl carrier protein + Hexadecanoyl-phosphate (n-C16:0)  (cytosol)
   Genes: WP_008329232.1 or (WP_008328573.1 and WP_008329232.1)

28. Acyl-phosphate:glycerol-3-phosphate acyltransferase (C16:0)
   Glycerol 3-phosphate + Hexadecanoyl-phosphate (n-C16:0) → 1-hexadecanoyl-sn-glycerol 3-phosphate + H+ + Phosphate  (cytosol)
   Genes: WP_008333965.1

29. 1-hexadecanoyl-sn-glycerol 3-phosphate O-acyltransferase (n-C16:0), EC 2.3.1.51
   1-hexadecanoyl-sn-glycerol 3-phosphate + Palmitoyl-ACP (n-C16:0ACP) → Acyl carrier protein + 1,2-dihexadecanoyl-sn-glycerol 3-phosphate  (cytosol)
   Genes: WP_008329045.1 or WP_008333696.1

30. CDP-diacylglycerol synthetase (n-C16:0), EC 2.7.7.41
   CTP + H+ + 1,2-dihexadecanoyl-sn-glycerol 3-phosphate → CDP-1,2-dihexadecanoylglycerol + Diphosphate  (cytosol)
   Genes: WP_008328936.1 or WP_008333751.1

31. Phosphatidylglycerol synthase (n-C16:0), EC 2.7.8.5
   CDP-1,2-dihexadecanoylglycerol + Glycerol 3-phosphate → CMP + H+ + Phosphatidylglycerophosphate (dihexadecanoyl, n-C16:0)  (cytosol)
   Genes: WP_008331192.1

32. Phosphatidylglycerol phosphate phosphatase (n-C16:0), EC 3.1.3.27
   H2O + Phosphatidylglycerophosphate (dihexadecanoyl, n-C16:0) → Phosphatidylglycerol (dihexadecanoyl, n-C16:0) + Phosphate  (cytosol)
   Genes: WP_008328646.1

33. Phosphatidylserine syntase (n-C16:0), EC 2.7.8.8
   CDP-1,2-dihexadecanoylglycerol + L-Serine → CMP + H+ + Phosphatidylserine (dihexadecanoyl, n-C16:0)  (cytosol)
   Genes: WP_008335793.1

34. Phosphatidylserine decarboxylase (n-C16:0), EC 4.1.1.65
   H+ + Phosphatidylserine (dihexadecanoyl, n-C16:0) → CO2 + Phosphatidylethanolamine (dihexadecanoyl, n-C16:0)  (cytosol)
   Genes: WP_008335794.1

35. Phosphatidate phosphatase (n-C16:0), EC 3.1.3.4
   H2O + 1,2-dihexadecanoyl-sn-glycerol 3-phosphate → 1,2-Diacyl-sn-glycerol (dihexadecanoyl, n-C16:0) + Phosphate  (cytosol)

36. Diacylglycerol kinase (n-C16:0), EC 2.7.1.107
   1,2-Diacyl-sn-glycerol (dihexadecanoyl, n-C16:0) + ATP → ADP + H+ + 1,2-dihexadecanoyl-sn-glycerol 3-phosphate  (cytosol)
   Genes: WP_040884703.1

37. Acyl-(acyl carrier protein):phosphate acyltransferase (C16:1)
   H+ + Cis-hexadec-9-enoyl-[acyl-carrier protein] (n-C16:1) + Phosphate → Acyl carrier protein + Hexadecanoyl-phosphate (n-C16:1)  (cytosol)
   Genes: WP_008329232.1 or (WP_008328573.1 and WP_008329232.1)

38. Acyl-phosphate:glycerol-3-phosphate acyltransferase (C16:1)
   Glycerol 3-phosphate + Hexadecanoyl-phosphate (n-C16:1) → 1-hexadec-9-enoyl-sn-glycerol 3-phosphate + H+ + Phosphate  (cytosol)
   Genes: WP_008333965.1

39. 1-hexadec-7-enoyl-sn-glycerol 3-phosphate O-acyltransferase (n-C16:1), EC 2.3.1.51
   1-hexadec-9-enoyl-sn-glycerol 3-phosphate + Cis-hexadec-9-enoyl-[acyl-carrier protein] (n-C16:1) → Acyl carrier protein + 1,2-dihexadec-9-enoyl-sn-glycerol 3-phosphate  (cytosol)
   Genes: WP_008333696.1

40. CDP-diacylglycerol synthetase (n-C16:1), EC 2.7.7.41
   CTP + H+ + 1,2-dihexadec-9-enoyl-sn-glycerol 3-phosphate → CDP-1,2-dihexadec-9-enoylglycerol + Diphosphate  (cytosol)
   Genes: WP_008328936.1 or WP_008333751.1

41. Phosphatidylglycerol synthase (n-C16:1), EC 2.7.8.5
   CDP-1,2-dihexadec-9-enoylglycerol + Glycerol 3-phosphate → CMP + H+ + Phosphatidylglycerophosphate (dihexadec-9-enoyl, n-C16:1)  (cytosol)
   Genes: WP_008331192.1

42. Phosphatidylglycerol phosphate phosphatase (n-C16:1), EC 3.1.3.27
   H2O + Phosphatidylglycerophosphate (dihexadec-9-enoyl, n-C16:1) → Phosphatidylglycerol (dihexadec-9-enoyl, n-C16:1) + Phosphate  (cytosol)
   Genes: WP_008328646.1

43. Acyl-(acyl carrier protein):phosphate acyltransferase (C18:0)
   H+ + Octadecanoyl-ACP (n-C18:0ACP) + Phosphate → Acyl carrier protein + Octadecanoyl-phosphate (n-C18:0)  (cytosol)
   Genes: WP_008329232.1 or (WP_008328573.1 and WP_008329232.1)

44. Acyl-phosphate:glycerol-3-phosphate acyltransferase (C18:0)
   Glycerol 3-phosphate + Octadecanoyl-phosphate (n-C18:0) → 1-octadecanoyl-sn-glycerol 3-phosphate + H+ + Phosphate  (cytosol)
   Genes: WP_008333965.1

45. 1-octadecanoyl-sn-glycerol 3-phosphate O-acyltransferase (n-C18:0), EC 2.3.1.51
   1-octadecanoyl-sn-glycerol 3-phosphate + Octadecanoyl-ACP (n-C18:0ACP) → Acyl carrier protein + 1,2-dioctadecanoyl-sn-glycerol 3-phosphate  (cytosol)
   Genes: WP_008333696.1

46. CDP-diacylglycerol synthetase (n-C18:0), EC 2.7.7.41
   CTP + H+ + 1,2-dioctadecanoyl-sn-glycerol 3-phosphate → CDP-1,2-dioctadecanoylglycerol + Diphosphate  (cytosol)
   Genes: WP_008328936.1 or WP_008333751.1

47. Phosphatidylglycerol synthase (n-C18:0), EC 2.7.8.5
   CDP-1,2-dioctadecanoylglycerol + Glycerol 3-phosphate → CMP + H+ + Phosphatidylglycerophosphate (dioctadecanoyl, n-C18:0)  (cytosol)
   Genes: WP_008331192.1

48. Phosphatidylglycerol phosphate phosphatase (n-C18:0), EC 3.1.3.27
   H2O + Phosphatidylglycerophosphate (dioctadecanoyl, n-C18:0) → Phosphatidylglycerol (dioctadecanoyl, n-C18:0) + Phosphate  (cytosol)
   Genes: WP_008328646.1

49. Phosphatidylserine syntase (n-C18:0), EC 2.7.8.8
   CDP-1,2-dioctadecanoylglycerol + L-Serine → CMP + H+ + Phosphatidylserine (dioctadecanoyl, n-C18:0)  (cytosol)
   Genes: WP_008335793.1

50. Phosphatidylserine decarboxylase (n-C18:0), EC 4.1.1.65
   H+ + Phosphatidylserine (dioctadecanoyl, n-C18:0) → CO2 + Phosphatidylethanolamine (dioctadecanoyl, n-C18:0)  (cytosol)
   Genes: WP_008335794.1

51. Acyl-(acyl carrier protein):phosphate acyltransferase (C18:1)
   H+ + Cis-octadec-11-enoyl-[acyl-carrier protein] (n-C18:1) + Phosphate → Acyl carrier protein + Octadecanoyl-phosphate (n-C18:1)  (cytosol)
   Genes: WP_008329232.1 or (WP_008328573.1 and WP_008329232.1)

52. Acyl-phosphate:glycerol-3-phosphate acyltransferase (C18:1)
   Glycerol 3-phosphate + Octadecanoyl-phosphate (n-C18:1) → 1-octadec-11-enoyl-sn-glycerol 3-phosphate + H+ + Phosphate  (cytosol)
   Genes: WP_008333965.1

53. 1-octadec-7-enoyl-sn-glycerol 3-phosphate O-acyltransferase (n-C18:1), EC 2.3.1.51
   1-octadec-11-enoyl-sn-glycerol 3-phosphate + Cis-octadec-11-enoyl-[acyl-carrier protein] (n-C18:1) → Acyl carrier protein + 1,2-dioctadec-11-enoyl-sn-glycerol 3-phosphate  (cytosol)
   Genes: WP_008333696.1

54. CDP-diacylglycerol synthetase (n-C18:1), EC 2.7.7.41
   CTP + H+ + 1,2-dioctadec-11-enoyl-sn-glycerol 3-phosphate → CDP-1,2-dioctadec-11-enoylglycerol + Diphosphate  (cytosol)
   Genes: WP_008328936.1 or WP_008333751.1

55. Phosphatidylglycerol synthase (n-C18:1), EC 2.7.8.5
   CDP-1,2-dioctadec-11-enoylglycerol + Glycerol 3-phosphate → CMP + H+ + Phosphatidylglycerophosphate (dioctadec-11-enoyl, n-C18:1)  (cytosol)
   Genes: WP_008331192.1

56. Phosphatidylglycerol phosphate phosphatase (n-C18:1), EC 3.1.3.27
   H2O + Phosphatidylglycerophosphate (dioctadec-11-enoyl, n-C18:1) → Phosphatidylglycerol (dioctadec-11-enoyl, n-C18:1) + Phosphate  (cytosol)
   Genes: WP_008328646.1

57. Phosphatidylserine syntase (n-C18:1), EC 2.7.8.8
   CDP-1,2-dioctadec-11-enoylglycerol + L-Serine → CMP + H+ + Phosphatidylserine (dioctadec-11-enoyl, n-C18:1)  (cytosol)

58. Phosphatidylserine decarboxylase (n-C18:1), EC 4.1.1.65
   H+ + Phosphatidylserine (dioctadec-11-enoyl, n-C18:1) → CO2 + Phosphatidylethanolamine (dioctadec-11-enoyl, n-C18:1)  (cytosol)

59. Lysophospholipase L2 (2-acylglycerophosphoethanolamine, n-C16:0), EC 3.1.1.5
   2-Acyl-sn-glycero-3-phosphoethanolamine (n-C16:0) + H2O → Sn-Glycero-3-phosphoethanolamine + H+ + Hexadecanoate (n-C16:0)  (cytosol)
   Genes: WP_008329423.1 or WP_040884229.1

60. Glycerophosphodiester phosphodiesterase (Glycerophosphoethanolamine), EC 3.1.4.46
   Sn-Glycero-3-phosphoethanolamine + H2O → Ethanolamine + Glycerol 3-phosphate + H+  (cytosol)
   Genes: WP_008331351.1 or WP_008334206.1

61. Glycerol-3-phosphate acyltransferase (C12:0), EC 2.3.1.15
   Dodecanoyl-ACP (n-C12:0ACP) + Glycerol 3-phosphate → 1-dodecanoyl-sn-glycerol 3-phosphate + Acyl carrier protein  (cytosol)
   Genes: WP_008330713.1 or (WP_008328573.1 and WP_008330713.1)

62. Glycerol-3-phosphate acyltransferase (C14:0), EC 2.3.1.15
   Glycerol 3-phosphate + Myristoyl-ACP (n-C14:0ACP) → 1-tetradecanoyl-sn-glycerol 3-phosphate + Acyl carrier protein  (cytosol)
   Genes: WP_008330713.1 or (WP_008328573.1 and WP_008330713.1)

63. Glycerol-3-phosphate acyltransferase (C14:1), EC 2.3.1.15
   Glycerol 3-phosphate + Cis-tetradec-7-enoyl-[acyl-carrier protein] (n-C14:1) → 1-tetradec-7-enoyl-sn-glycerol 3-phosphate + Acyl carrier protein  (cytosol)
   Genes: WP_008330713.1 or (WP_008328573.1 and WP_008330713.1)

64. Glycerol-3-phosphate acyltransferase (C16:0), EC 2.3.1.15
   Glycerol 3-phosphate + Palmitoyl-ACP (n-C16:0ACP) → 1-hexadecanoyl-sn-glycerol 3-phosphate + Acyl carrier protein  (cytosol)
   Genes: WP_008330713.1 or (WP_008328573.1 and WP_008330713.1)

65. Glycerol-3-phosphate acyltransferase (C16:1), EC 2.3.1.15
   Glycerol 3-phosphate + Cis-hexadec-9-enoyl-[acyl-carrier protein] (n-C16:1) → 1-hexadec-9-enoyl-sn-glycerol 3-phosphate + Acyl carrier protein  (cytosol)
   Genes: WP_008330713.1 or (WP_008328573.1 and WP_008330713.1)

66. Glycerol-3-phosphate acyltransferase (C18:0), EC 2.3.1.15
   Glycerol 3-phosphate + Octadecanoyl-ACP (n-C18:0ACP) → 1-octadecanoyl-sn-glycerol 3-phosphate + Acyl carrier protein  (cytosol)
   Genes: WP_008330713.1 or (WP_008328573.1 and WP_008330713.1)

67. Glycerol-3-phosphate acyltransferase (C18:1), EC 2.3.1.15
   Glycerol 3-phosphate + Cis-octadec-11-enoyl-[acyl-carrier protein] (n-C18:1) → 1-octadec-11-enoyl-sn-glycerol 3-phosphate + Acyl carrier protein  (cytosol)
   Genes: WP_008330713.1 or (WP_008328573.1 and WP_008330713.1)

68. Glycerol-3-phosphate dehydrogenase (NAD), EC 1.1.1.94
   Glycerol 3-phosphate + NAD+ ⇌ Dihydroxyacetone phosphate + H+ + NADH  (cytosol)
   Genes: WP_083783374.1

69. Glycerol-3-phosphate dehydrogenase (NADP), EC 1.1.1.94
   Dihydroxyacetone phosphate + H+ + NADPH → Glycerol 3-phosphate + NADP+  (cytosol)
   Genes: WP_040884847.1

70. 2-acyl-glycerophospho-ethanolamine acyltransferase (n-C16:0), EC 2.3.1.40
   2-Acyl-sn-glycero-3-phosphoethanolamine (n-C16:0) + ATP + Hexadecanoate (n-C16:0) → AMP + Phosphatidylethanolamine (dihexadecanoyl, n-C16:0) + Diphosphate  (cytosol)
   Genes: WP_008333753.1

71. Lysophospholipase L2 (2-acylglycerophosphoethanolamine, n-C18:0), EC 3.1.1.5
   2-Acyl-sn-glycero-3-phosphoethanolamine (n-C18:0) + H2O → Sn-Glycero-3-phosphoethanolamine + H+ + Octadecanoate (n-C18:0)  (cytosol)
   Genes: WP_008329423.1 or WP_040884229.1

72. 2-acyl-glycerophospho-ethanolamine acyltransferase (n-C18:0), EC 2.3.1.40
   2-Acyl-sn-glycero-3-phosphoethanolamine (n-C18:0) + ATP + Octadecanoate (n-C18:0) → AMP + Phosphatidylethanolamine (dioctadecanoyl, n-C18:0) + Diphosphate  (cytosol)
   Genes: WP_008333753.1

73. Lysophospholipase L2 (2-acylglycerophosphoethanolamine, n-C18:1)
   2-Acyl-sn-glycero-3-phosphoethanolamine (n-C18:1) + H2O → Sn-Glycero-3-phosphoethanolamine + H+ + Octadecenoate (n-C18:1)  (cytosol)
   Genes: WP_008329423.1

74. Phosphatidylglycerol phosphate phosphatase (periplasm, n-C14:0), EC 3.1.3.27
   H2O + Phosphatidylglycerophosphate (didodecanoyl, n-C12:0) → Phosphatidylglycerol (didodecanoyl, n-C12:0) + Phosphate  (periplasm)
   Genes: WP_008328646.1

75. Cardiolipin synthase (periplasmic, n-C12:0)
   2 Phosphatidylglycerol (didodecanoyl, n-C12:0) ⇌ Cardiolipin (tetradodecanoyl, n-C12:0) + Glycerol  (periplasm)
   Genes: WP_085986915.1

76. Cardiolipin hydrolase (periplasm, n-C12:0)
   Cardiolipin (tetradodecanoyl, n-C12:0) + H2O → H+ + 1,2-didodecanoyl-sn-glycerol 3-phosphate + Phosphatidylglycerol (didodecanoyl, n-C12:0)  (periplasm)

77. Phospholipase A2 (phosphatidate, n-C12:0) (periplasm), EC 3.1.1.4
   H2O + 1,2-didodecanoyl-sn-glycerol 3-phosphate → 1-dodecanoyl-sn-glycerol 3-phosphate + Dodecanoate (n-C12:0) + H+  (periplasm)

78. Lysophospholipase L1 (2-acylglycerophosphotidate, n-C12:0) (periplasm), EC 3.1.1.5
   1-dodecanoyl-sn-glycerol 3-phosphate + H2O → Dodecanoate (n-C12:0) + Glycerol 3-phosphate + H+  (periplasm)
   Genes: WP_008333872.1

79. Cardiolipin synthase (periplasmic, n-C14:0)
   2 Phosphatidylglycerol (ditetradecanoyl, n-C14:0) ⇌ Cardiolipin (tetratetradecanoyl, n-C14:0) + Glycerol  (periplasm)
   Genes: WP_085986915.1

80. Cardiolipin hydrolase (periplasm, n-C14:0)
   Cardiolipin (tetratetradecanoyl, n-C14:0) + H2O → H+ + 1,2-ditetradecanoyl-sn-glycerol 3-phosphate + Phosphatidylglycerol (ditetradecanoyl, n-C14:0)  (periplasm)

81. Phospholipase A2 (phosphatidate, n-C14:0) (periplasm), EC 3.1.1.4
   H2O + 1,2-ditetradecanoyl-sn-glycerol 3-phosphate → 1-tetradecanoyl-sn-glycerol 3-phosphate + H+ + Tetradecanoate (n-C14:0)  (periplasm)

82. Lysophospholipase L1 (2-acylglycerophosphotidate, n-C14:0) (periplasm), EC 3.1.1.5
   1-tetradecanoyl-sn-glycerol 3-phosphate + H2O → Glycerol 3-phosphate + H+ + Tetradecanoate (n-C14:0)  (periplasm)
   Genes: WP_008333872.1

83. Cardiolipin synthase (periplasmic, n-C14:1)
   2 Phosphatidylglycerol (ditetradec-7-enoyl, n-C14:1) ⇌ Cardiolipin (tetratetradec-7-enoyl, n-C14:1) + Glycerol  (periplasm)
   Genes: WP_085986915.1

84. Cardiolipin hydrolase (periplasm, n-C14:1)
   Cardiolipin (tetratetradec-7-enoyl, n-C14:1) + H2O → H+ + 1,2-ditetradec-7-enoyl-sn-glycerol 3-phosphate + Phosphatidylglycerol (ditetradec-7-enoyl, n-C14:1)  (periplasm)

85. Phospholipase A2 (phosphatidate, n-C14:1) (periplasm), EC 3.1.1.4
   H2O + 1,2-ditetradec-7-enoyl-sn-glycerol 3-phosphate → 1-tetradec-7-enoyl-sn-glycerol 3-phosphate + H+ + Tetradecenoate (n-C14:1)  (periplasm)

86. Lysophospholipase L1 (2-acylglycerophosphotidate, n-C14:1) (periplasm), EC 3.1.1.5
   1-tetradec-7-enoyl-sn-glycerol 3-phosphate + H2O → Glycerol 3-phosphate + H+ + Tetradecenoate (n-C14:1)  (periplasm)
   Genes: WP_008333872.1

87. Cardiolipin synthase (periplasmic, n-C16:0)
   2 Phosphatidylglycerol (dihexadecanoyl, n-C16:0) ⇌ Cardiolipin (tetrahexadecanoyl, n-C16:0) + Glycerol  (periplasm)
   Genes: WP_085986915.1

88. Cardiolipin hydrolase (periplasm, n-C16:0)
   Cardiolipin (tetrahexadecanoyl, n-C16:0) + H2O → H+ + 1,2-dihexadecanoyl-sn-glycerol 3-phosphate + Phosphatidylglycerol (dihexadecanoyl, n-C16:0)  (periplasm)

89. Phospholipase A2 (phosphatidate, n-C16:0) (periplasm), EC 3.1.1.4
   H2O + 1,2-dihexadecanoyl-sn-glycerol 3-phosphate → 1-hexadecanoyl-sn-glycerol 3-phosphate + H+ + Hexadecanoate (n-C16:0)  (periplasm)

90. Lysophospholipase L1 (2-acylglycerophosphotidate, n-C16:0) (periplasm), EC 3.1.1.5
   1-hexadecanoyl-sn-glycerol 3-phosphate + H2O → Glycerol 3-phosphate + H+ + Hexadecanoate (n-C16:0)  (periplasm)
   Genes: WP_008333872.1

91. Cardiolipin synthase (periplasmic, n-C16:1)
   2 Phosphatidylglycerol (dihexadec-9-enoyl, n-C16:1) ⇌ Cardiolipin (tetrahexadec-9-enoyl, n-C16:1) + Glycerol  (periplasm)
   Genes: WP_085986915.1

92. Cardiolipin hydrolase (periplasm, n-C16:1)
   Cardiolipin (tetrahexadec-9-enoyl, n-C16:1) + H2O → H+ + 1,2-dihexadec-9-enoyl-sn-glycerol 3-phosphate + Phosphatidylglycerol (dihexadec-9-enoyl, n-C16:1)  (periplasm)

93. Phospholipase A2 (phosphatidate, n-C16:1) (periplasm)
   H2O + 1,2-dihexadec-9-enoyl-sn-glycerol 3-phosphate → 1-hexadec-9-enoyl-sn-glycerol 3-phosphate + H+ + Hexadecenoate (n-C16:1)  (periplasm)

94. Lysophospholipase L1 (2-acylglycerophosphotidate, n-C16:1) (periplasm)
   1-hexadec-9-enoyl-sn-glycerol 3-phosphate + H2O → Glycerol 3-phosphate + H+ + Hexadecenoate (n-C16:1)  (periplasm)
   Genes: WP_008333872.1

95. Cardiolipin synthase (periplasmic, n-C18:0)
   2 Phosphatidylglycerol (dioctadecanoyl, n-C18:0) ⇌ Cardiolipin (tetraoctadecanoyl, n-C18:0) + Glycerol  (periplasm)
   Genes: WP_085986915.1

96. Cardiolipin hydrolase (periplasm, n-C18:0)
   Cardiolipin (tetraoctadecanoyl, n-C18:0) + H2O → H+ + 1,2-dioctadecanoyl-sn-glycerol 3-phosphate + Phosphatidylglycerol (dioctadecanoyl, n-C18:0)  (periplasm)

97. Phospholipase A2 (phosphatidate, n-C18:0) (periplasm), EC 3.1.1.4
   H2O + 1,2-dioctadecanoyl-sn-glycerol 3-phosphate → 1-octadecanoyl-sn-glycerol 3-phosphate + H+ + Octadecanoate (n-C18:0)  (periplasm)

98. Lysophospholipase L1 (2-acylglycerophosphotidate, n-C18:0) (periplasm), EC 3.1.1.5
   1-octadecanoyl-sn-glycerol 3-phosphate + H2O → Glycerol 3-phosphate + H+ + Octadecanoate (n-C18:0)  (periplasm)
   Genes: WP_008333872.1

99. Cardiolipin synthase (periplasmic, n-C18:1)
   2 Phosphatidylglycerol (dioctadec-11-enoyl, n-C18:1) ⇌ Cardiolipin (tetraoctadec-11-enoyl, n-C18:1) + Glycerol  (periplasm)
   Genes: WP_085986915.1

100. Cardiolipin hydrolase (periplasm, n-C18:1)
   Cardiolipin (tetraoctadec-11-enoyl, n-C18:1) + H2O → H+ + 1,2-dioctadec-11-enoyl-sn-glycerol 3-phosphate + Phosphatidylglycerol (dioctadec-11-enoyl, n-C18:1)  (periplasm)

101. Phospholipase A2 (phosphatidate, n-C18:1) (periplasm)
   H2O + 1,2-dioctadec-11-enoyl-sn-glycerol 3-phosphate → 1-octadec-11-enoyl-sn-glycerol 3-phosphate + H+ + Octadecenoate (n-C18:1)  (periplasm)

102. Lysophospholipase L1 (2-acylglycerophosphotidate, n-C18:1) (periplasm)
   1-octadec-11-enoyl-sn-glycerol 3-phosphate + H2O → Glycerol 3-phosphate + H+ + Octadecenoate (n-C18:1)  (periplasm)
   Genes: WP_008333872.1

103. Phosphatidylglycerol phosphate phosphatase (periplasm, n-C14:0)
   H2O + Phosphatidylglycerophosphate (ditetradecanoyl, n-C14:0) → Phosphatidylglycerol (ditetradecanoyl, n-C14:0) + Phosphate  (periplasm)

104. Phosphatidylglycerol phosphate phosphatase (periplasm, n-C14:1)
   H2O + Phosphatidylglycerophosphate (ditetradec-7-enoyl, n-C14:1) → Phosphatidylglycerol (ditetradec-7-enoyl, n-C14:1) + Phosphate  (periplasm)

105. Phosphatidylglycerol phosphate phosphatase (periplasm, n-C16:0), EC 3.1.3.27
   H2O + Phosphatidylglycerophosphate (dihexadecanoyl, n-C16:0) → Phosphatidylglycerol (dihexadecanoyl, n-C16:0) + Phosphate  (periplasm)
   Genes: WP_008328646.1

106. Phosphatidylglycerol phosphate phosphatase (periplasm, n-C16:1), EC 3.1.3.27
   H2O + Phosphatidylglycerophosphate (dihexadec-9-enoyl, n-C16:1) → Phosphatidylglycerol (dihexadec-9-enoyl, n-C16:1) + Phosphate  (periplasm)
   Genes: WP_008328646.1

107. Phosphatidylglycerol phosphate phosphatase (periplasm, n-C18:0), EC 3.1.3.27
   H2O + Phosphatidylglycerophosphate (dioctadecanoyl, n-C18:0) → Phosphatidylglycerol (dioctadecanoyl, n-C18:0) + Phosphate  (periplasm)
   Genes: WP_008328646.1

108. Phosphatidylglycerol phosphate phosphatase (periplasm, n-C18:1), EC 3.1.3.27
   H2O + Phosphatidylglycerophosphate (dioctadec-11-enoyl, n-C18:1) → Phosphatidylglycerol (dioctadec-11-enoyl, n-C18:1) + Phosphate  (periplasm)
   Genes: WP_008328646.1

109. Phospholipase A1 (phosphatidylethanolamine, n-C12:0) (periplasm)
   H2O + Phosphatidylethanolamine (didodecanoyl, n-C12:0) → 2-Acyl-sn-glycero-3-phosphoethanolamine (n-C12:0) + Dodecanoate (n-C12:0) + H+  (periplasm)

110. Phospholipase A1 (phosphatidylethanolamine, n-C14:0) (periplasm)
   H2O + Phosphatidylethanolamine (ditetradecanoyl, n-C14:0) → 2-Acyl-sn-glycero-3-phosphoethanolamine (n-C14:0) + H+ + Tetradecanoate (n-C14:0)  (periplasm)

111. Phospholipase A1 (phosphatidylethanolamine, n-C14:1) (periplasm)
   H2O + Phosphatidylethanolamine (ditetradec-7-enoyl, n-C14:1) → 2-Acyl-sn-glycero-3-phosphoethanolamine (n-C14:1) + H+ + Tetradecenoate (n-C14:1)  (periplasm)

112. Phospholipase A1 (phosphatidylethanolamine, n-C16:0) (periplasm), EC 3.1.1.32
   H2O + Phosphatidylethanolamine (dihexadecanoyl, n-C16:0) → 2-Acyl-sn-glycero-3-phosphoethanolamine (n-C16:0) + H+ + Hexadecanoate (n-C16:0)  (periplasm)

113. Phospholipase A1 (phosphatidylethanolamine, n-C16:1) (periplasm)
   H2O + Phosphatidylethanolamine (dihexadec-9enoyl, n-C16:1) → 2-Acyl-sn-glycero-3-phosphoethanolamine (n-C16:1) + H+ + Hexadecenoate (n-C16:1)  (periplasm)

114. Phospholipase A1 (phosphatidylethanolamine, n-C18:0) (periplasm), EC 3.1.1.32
   H2O + Phosphatidylethanolamine (dioctadecanoyl, n-C18:0) → 2-Acyl-sn-glycero-3-phosphoethanolamine (n-C18:0) + H+ + Octadecanoate (n-C18:0)  (periplasm)

115. Phospholipase A1 (phosphatidylethanolamine, n-C18:1) (periplasm)
   H2O + Phosphatidylethanolamine (dioctadec-11-enoyl, n-C18:1) → 2-Acyl-sn-glycero-3-phosphoethanolamine (n-C18:1) + H+ + Octadecenoate (n-C18:1)  (periplasm)

Subsystem: Glycerophospholipid metabolism